A KEGG organism pathway
Organism: Ectopseudomonas chengduensis (Prokaryotes > Bacteria > other Gammaproteobacteria > Ectopseudomonas)
Derived from the reference map by orthology, which does not show that the pathway is active here.

Reactions
* D-Glucose 1-phosphate => dTDP-glucose. dTTP + D-Glucose 1-phosphate <=> Diphosphate + dTDP-glucose (R02328, EC 2.7.7.24). Catalysed by glucose-1-phosphate thymidylyltransferase: rfbA (QYM18_06080).
* dTDP-glucose => dTDP-4-oxo-6-deoxy-D-glucose. dTDP-glucose <=> dTDP-4-oxo-6-deoxy-D-glucose + H2O (R06513, EC 4.2.1.46). Catalysed by dTDP-glucose 4,6-dehydratase: rfbB (QYM18_06075).

The pathway described above: Acarbose and validamycin biosynthesis - Ectopseudomonas chengduensis
KEGG pathway pche00525
Class: Metabolism > Biosynthesis of other secondary metabolites
